Triacylglycerol biosynthesis in Lipomyces starkeyi NRRL Y-11557

Class: Glycerolipid metabolism. Proteins placed by automatic annotation (unreviewed entries).

Member: diacylglycerol O-acyltransferase (EC 2.3.1.20). Genes: LIPSTDRAFT_6201 (A0A1E3PXH4)
  an acyl-CoA + a 1,2-diacyl-sn-glycerol = a triacyl-sn-glycerol + CoA [RHEA:10868]
